L-methionine biosynthesis via salvage pathway in Leucobacter chromiiresistens

Class: Amino-acid biosynthesis. Proteins placed by automatic annotation (unreviewed entries).

Sub-pathway: L-methionine from S-methyl-5-thio-alpha-D-ribose 1-phosphate
Step 1 of 6: S-methyl-5-thioribose-1-phosphate isomerase (EC 5.3.1.23). Genes: mtnA (NS354_09415, A0A147ELZ2)
  5-(methylsulfanyl)-alpha-D-ribose 1-phosphate = 5-(methylsulfanyl)-D-ribulose 1-phosphate [RHEA:19989]
